A KEGG organism pathway
Organism: Kosakonia sp. MUSA4 (Prokaryotes > Bacteria > Enterobacteria > Kosakonia)
Projected from a reference pathway through KEGG orthologs, so not all of it need apply to this organism.

Reactions
- 1-Hydroxymethylnaphthalene => 1-Naphthaldehyde. 1-Hydroxymethylnaphthalene + NAD+ <=> 1-Naphthaldehyde + NADH + H+ (R06917, EC 1.1.1.1). Catalysed by S-(hydroxymethyl)glutathione dehydrogenase / alcohol dehydrogenase: C0557_12675; acetaldehyde dehydrogenase / alcohol dehydrogenase: C0557_13290; alcohol dehydrogenase, propanol-preferring: C0557_14155; alcohol dehydrogenase: fucO (C0557_26565).
- (2-Naphthyl)methanol => 2-Naphthaldehyde. (2-Naphthyl)methanol + NAD+ <=> 2-Naphthaldehyde + NADH + H+ (R06927, EC 1.1.1.1). Catalysed by S-(hydroxymethyl)glutathione dehydrogenase / alcohol dehydrogenase: C0557_12675; acetaldehyde dehydrogenase / alcohol dehydrogenase: C0557_13290; alcohol dehydrogenase, propanol-preferring: C0557_14155; alcohol dehydrogenase: fucO.

This pathway is Naphthalene degradation - Kosakonia sp. MUSA4.
KEGG pathway kou00626
Class: Metabolism > Xenobiotics biodegradation and metabolism
